Organism: Peribacillus glennii. Proteins placed by automatic annotation (unreviewed entries).

Sub-pathway: 7,8-dihydroneopterin triphosphate from GTP
Step 1 of 1: GTP cyclohydrolase I (EC 3.5.4.16). Genes: folE (D0466_06600, A0A372LHS2)
  GTP + H2O = 7,8-dihydroneopterin 3'-triphosphate + formate + H(+) [RHEA:17473]

Pathway: 7,8-dihydroneopterin triphosphate biosynthesis (cofactor biosynthesis) in Peribacillus glennii.
